Organism: Homo sapiens
Evidence: text mining, prediction, high-throughput screens or automatic expansion of pathway diagrams; not curated as such by hand

Text-mined or predicted regulation:
- Transcription factors without a cited paper, each regulates transcription of [this gene product]: ASCL1, ESR2, FOXK2, GATA1, GFI1B, HMBOX1, IKZF1, MAF, MYNN, MYOD1, NCOA1, NR2F1, SMAD1, STAT2, ZNF263 [ReMap, DoRothEA confidence D]; ATF1 [HOCOMOCO, ReMap, DoRothEA confidence C]; CEBPA, CTCF, E2F1, E2F4, EGR1, ESR1, FOS, FOXA1, GATA3, RUNX1, STAT1 [PAZAR, DoRothEA confidence D]; HNF4A, TFAP2C [HOCOMOCO, PAZAR, DoRothEA confidence C]; SPI1 [HOCOMOCO, JASPAR, PAZAR, DoRothEA confidence C]; STAT5A [ARACNe-GTEx, ReMap, DoRothEA confidence C]

Target: MLXIP
Identifier: Q9HAP2
Protein name: MLX-interacting protein